Cell cycle organisation > mitosis and meiosis > chromosome segregation > kinetochore proteins > NDC80 outer kinetochore complex > component NUF2
Magnolia biondii, MapMan bin assignment (PLAZA 5.0)

Identifier: 13.3.2.3.2.2
Parent bin: Cell cycle organisation > mitosis and meiosis > chromosome segregation > kinetochore proteins > NDC80 outer kinetochore complex

Genes assigned to this bin (1):
- MBI17_g42496_MAGBIO
